Organism: Prauserella isguenensis. Proteins placed by automatic annotation (unreviewed entries).

Sub-pathway: dUMP from dCTP
Step 1 of 1: dCTP deaminase (dUMP-forming) (EC 3.5.4.30). Genes: dcd (FHS23_000805, A0A839RYB3)
  dCTP + 2 H2O = dUMP + NH4(+) + diphosphate [RHEA:19205]

Sub-pathway: dUMP from dCTP (dUTP route)
Step 2 of 2: dUTP diphosphatase (EC 3.6.1.23). Genes: dut (FHS23_002238, A0A839S0U8)
  dUTP + H2O = dUMP + diphosphate + H(+) [RHEA:10248]

Pathway: dUMP biosynthesis (pyrimidine metabolism) in Prauserella isguenensis.
